# Protein modification > phosphorylation > TKL protein kinase superfamily > protein kinase (LRR-VII)

Organism: Miscanthus sinensis
Source: MapMan bin assignment (PLAZA 5.0)

Genes assigned to this bin (13):
Misin08G102500 Misin01G500900 Misin17G171800 Misin11G190200 Misin02G345200 Misin13G079200 Misin06G305300 Misin19G154700 Misin05G318200 Misin18G159800 Misin16G173000 Misin07G157200 Misin12G197100

Identifier: 18.4.1.7
Parent bin: Protein modification > phosphorylation > TKL protein kinase superfamily
